(R)-pantothenate biosynthesis in Fusarium nygamai

Class: Cofactor biosynthesis. Proteins placed by automatic annotation (unreviewed entries).

Sub-pathway: (R)-pantoate from 3-methyl-2-oxobutanoate
Step 1 of 2: 3-methyl-2-oxobutanoate hydroxymethyltransferase (EC 2.1.2.11). Genes: FNYG_00924 (A0A2K0WUB5)
  (6R)-5,10-methylene-5,6,7,8-tetrahydrofolate + 3-methyl-2-oxobutanoate + H2O = 2-dehydropantoate + (6S)-5,6,7,8-tetrahydrofolate [RHEA:11824]

Sub-pathway: (R)-pantothenate from (R)-pantoate and beta-alanine
Step 1 of 1: pantoate--beta-alanine ligase (AMP-forming) (EC 6.3.2.1). Genes: FNYG_03140 (A0A2K0WMS0)
  (R)-pantoate + beta-alanine + ATP = (R)-pantothenate + AMP + diphosphate + H(+) [RHEA:10912]
